Ascorbate and aldarate metabolism - Staphylococcus piscifermentans
KEGG pathway spic00053
Organism: Staphylococcus piscifermentans (Prokaryotes > Bacteria > Bacilli > Staphylococcus)
The steps and any description are KEGG's general ones. This genome's genes are matched to them by orthology.
Only part of this genome's gene assignments is listed here.
Class: Metabolism > Carbohydrate metabolism

Reactions
- D-Glucuronolactone <=> D-Glucarate. D-Glucuronolactone + NAD+ + 2 H2O <=> D-Glucarate + NADH + H+ (R02957, EC 1.2.1.3). Catalysed by aldehyde dehydrogenase (NAD+): aldA (SAMEA4384060_0447).
- 2,5-Dioxopentanoate <=> 2-Oxoglutarate. 2,5-Dioxopentanoate + NADP+ + H2O <=> 2-Oxoglutarate + NADPH + H+ (R00264, EC 1.2.1.3). Catalysed by aldehyde dehydrogenase (NAD+): aldA.
